# RNA polymerase - Cucumis sativus (cucumber)
KEGG pathway csv03020
Organism: Cucumis sativus (cucumber) (Eukaryotes > Plants > Eudicots > Cucumber family)
Projected from a reference pathway through KEGG orthologs, so not all of it need apply to this organism.
Class: Genetic Information Processing > Transcription

[Genes]
* rpoB (3429302): RNA polymerase beta subunit [K03043; EC 2.7.7.6]
* rpoC1 (3429303): RNA polymerase beta' subunit [K03046; EC 2.7.7.6]
* rpoC2 (3429304): RNA polymerase beta'' subunit [K03046; EC 2.7.7.6]
* rpoA (3429301): RNA polymerase alpha subunit [K03040; EC 2.7.7.6]
* 101205163: DNA-directed RNA polymerase II subunit RPB2 isoform X1 [K03010; EC 2.7.7.6]
* 101220606: DNA-directed RNA polymerase II subunit 1 [K03006; EC 2.7.7.6]
* 101218763: DNA-directed RNA polymerases II, IV and V subunit 3 [K03011]
* 101208535: DNA-directed RNA polymerases II, IV and V subunit 11 isoform X3 [K03008]
* 101216683: DNA-directed RNA polymerases II, IV and V subunit 11 isoform X1 [K03008]
* 101213105: DNA-directed RNA polymerase II subunit 4 [K03012]
* 101213971: DNA-directed RNA polymerases IV and V subunit 4 isoform X1 [K03012]
* 101216069: DNA-directed RNA polymerase II subunit 4 [K03012]
* 101221800: DNA-directed RNA polymerase II subunit RPB7 isoform X1 [K03015]
* 101211228: DNA-directed RNA polymerases II, IV and V subunit 9A [K03017]
* 101212145: DNA-directed RNA polymerase III subunit 2 [K03021; EC 2.7.7.6]
* 101214828: DNA-directed RNA polymerase III subunit 1 isoform X1 [K03018; EC 2.7.7.6]
* 101212403: DNA-directed RNA polymerases I and III subunit RPAC2 [K03020]
* 101216823: DNA-directed RNA polymerases I and III subunit RPAC2 [K03020]
* 101203505: DNA-directed RNA polymerases I and III subunit RPAC1 [K03027]
* 101211588: DNA-directed RNA polymerase III subunit RPC3 isoform X1 [K03023]
* 101207602: DNA-directed RNA polymerase III subunit rpc4 [K03026]
* 101209454: DNA-directed RNA polymerase III subunit RPC4 [K03026]
* 101212587: DNA-directed RNA polymerase III subunit RPC5 isoform X1 [K14721]
* 101208578: DNA-directed RNA polymerase III subunit RPC6 [K03025]
* 101204777: DNA-directed RNA polymerase III subunit RPC7-like [K03024]
* 101217800: DNA-directed RNA polymerase III subunit RPC8 [K03022]
* 101203889: DNA-directed RNA polymerase III subunit rpc9 [K25304]
* 101207169: DNA-directed RNA polymerase III subunit RPC10 [K03019]
* 101214176: DNA-directed RNA polymerase I subunit 2 [K03002; EC 2.7.7.6]
* 101205880: DNA-directed RNA polymerase I subunit 1 isoform X1 [K02999; EC 2.7.7.6]
* 101217365: DNA-directed RNA polymerase I subunit RPA12 [K03000]
* 101221697: DNA-directed RNA polymerase I subunit rpa49 [K03005]
* 101217931: DNA-directed RNA polymerases II and IV subunit 5A [K03013]
* 101219172: DNA-directed RNA polymerases II and IV subunit 5A [K03013]
* 101219658: DNA-directed RNA polymerases II and IV subunit 5A [K03013]
* 101222454: DNA-directed RNA polymerase V subunit 5A [K03013]
* 101209100: DNA-directed RNA polymerases II, IV and V subunit 6A [K03014]
* 101219320: DNA-directed RNA polymerases II, IV and V subunit 6A [K03014]
* 101207932: DNA-directed RNA polymerases II, IV and V subunit 8B isoform X1 [K03016]
* 101220087: DNA-directed RNA polymerases II and V subunit 8A [K03016]
* 116401612: DNA-directed RNA polymerases II, IV and V subunit 8B-like isoform X1 [K03016]
* 101206603: DNA-directed RNA polymerases I, II, and III subunit RPABC5 [K03007]
* 101211391: DNA-directed RNA polymerase subunit 10-like protein [K03007]
* 101214578: DNA-directed RNA polymerase IV subunit 1 isoform X1 [K16250; EC 2.7.7.6]
* 101204362: DNA-directed RNA polymerase V subunit 1 [K16251; EC 2.7.7.6]
* 101212812: DNA-directed RNA polymerases IV and V subunit 2 [K16252; EC 2.7.7.6]
* 101215872: DNA-directed RNA polymerase V subunit 7 [K16253]
* 101218353: DNA-directed RNA polymerase V subunit 7 [K16253]
